Organism: Adhaeribacter swui. Proteins placed by automatic annotation (unreviewed entries).

Member: N-acetylmuramic acid 6-phosphate etherase (EC 4.2.1.126). Genes: murQ (HUW51_11405, A0A7G7G821)
  N-acetyl-D-muramate 6-phosphate + H2O = N-acetyl-D-glucosamine 6-phosphate + (R)-lactate [RHEA:26410]

Pathway: N-acetylmuramate degradation (amino-sugar metabolism) in Adhaeribacter swui.
